LPS lipid A biosynthesis in Psychrosphaera haliotis

Class: Bacterial outer membrane biogenesis. Proteins placed by automatic annotation (unreviewed entries).

Member: glucosamine-1-phosphate N-acetyltransferase (EC 2.3.1.157); UDP-N-acetylglucosamine diphosphorylase (EC 2.7.7.23). Genes: glmU (GNP35_13065, A0A6N8FB32)
  alpha-D-glucosamine 1-phosphate + acetyl-CoA = N-acetyl-alpha-D-glucosamine 1-phosphate + CoA + H(+) [RHEA:13725]
  N-acetyl-alpha-D-glucosamine 1-phosphate + UTP + H(+) = UDP-N-acetyl-alpha-D-glucosamine + diphosphate [RHEA:13509]
Member: UDP-3-O-(3-hydroxymyristoyl)glucosamine N-acyltransferase (EC 2.3.1.191). Genes: lpxD (GNP35_03005, A0A6N8F4F6)
  a UDP-3-O-[(3R)-3-hydroxyacyl]-alpha-D-glucosamine + a (3R)-hydroxyacyl-[ACP] = a UDP-2-N,3-O-bis[(3R)-3-hydroxyacyl]-alpha-D-glucosamine + holo-[ACP] + H(+) [RHEA:53836]
